Organism: Chenopodium quinoa
Source: MapMan bin assignment (PLAZA 5.0)

Genes assigned to this bin (2):
- LOC110710439 (DNA polymerase alpha subunit B-like)
- LOC110712536 (DNA polymerase alpha subunit B-like)

MapMan bin: Cell cycle organisation > DNA replication > elongation > DNA polymerase alpha complex > replication fork tethering component POLA2
Identifier: 13.2.3.1.2
Parent bin: Cell cycle organisation > DNA replication > elongation > DNA polymerase alpha complex
